# Chromatin organisation > DNA homeostasis

Organism: Manihot esculenta
Source: MapMan bin assignment (MapMan store resource 540)

Chromatin organisation > DNA homeostasis > DNA endonuclease (CAN) (2):
LOC110619399, LOC110624377

Chromatin organisation > DNA homeostasis > DNA endonuclease (ENDO) (3):
LOC110603686, LOC110605598, LOC110618166

Chromatin organisation > DNA homeostasis > DNA exonuclease (NEN) (3):
- LOC110616846 (protein NEN1)
- LOC110628845 (protein NEN4)
- LOC110600602 (protein NEN1)

Identifier: 12.6
Parent bin: Chromatin organisation
Child terms with annotated genes: Chromatin organisation > DNA homeostasis > DNA endonuclease (CAN) (2); Chromatin organisation > DNA homeostasis > DNA endonuclease (ENDO) (3); Chromatin organisation > DNA homeostasis > DNA exonuclease (NEN) (3)
